Pathway: Lipoic acid metabolism - Pseudomonas tohonis
KEGG pathway ptw00785
Organism: Pseudomonas tohonis (Prokaryotes > Bacteria > other Gammaproteobacteria > Pseudomonas)
Genes are placed on KEGG's reference pathway by orthology. The organism may not use every step.
Class: Metabolism > Metabolism of cofactors and vitamins

## Pyruvate oxidation, pyruvate => acetyl-CoA (module M00307, complete in this genome)
1. Pyruvate + Thiamin diphosphate => 2-(alpha-Hydroxyethyl)thiamine diphosphate. Pyruvate + Thiamin diphosphate <=> 2-(alpha-Hydroxyethyl)thiamine diphosphate + CO2 (R00014, EC 1.2.4.1). Catalysed by pyruvate dehydrogenase E1 component: TUM18999_55630.
2. 2-(alpha-Hydroxyethyl)thiamine diphosphate + Enzyme N6-(lipoyl)lysine <=> [Dihydrolipoyllysine-residue acetyltransferase] S-acetyldihydrolipoyllysine + Thiamin diphosphate (R03270, EC 1.2.4.1). Catalysed by pyruvate dehydrogenase E1 component: TUM18999_55630.
3. [Dihydrolipoyllysine-residue acetyltransferase] S-acetyldihydrolipoyllysine => Acetyl-CoA + Enzyme N6-(dihydrolipoyl)lysine. Acetyl-CoA + Enzyme N6-(dihydrolipoyl)lysine <=> CoA + [Dihydrolipoyllysine-residue acetyltransferase] S-acetyldihydrolipoyllysine (R02569, EC 2.3.1.12). Catalysed by pyruvate dehydrogenase E2 component (dihydrolipoyllysine-residue acetyltransferase): TUM18999_25120, aceF (TUM18999_55640).
Alternative to steps 1-3: Pyruvate => Acetyl-CoA. Pyruvate + CoA + NAD+ <=> Acetyl-CoA + CO2 + NADH + H+ (R00209, EC 1.2.1.104). Catalysed by pyruvate dehydrogenase E1 component: TUM18999_55630; dihydrolipoyl dehydrogenase: lpdG (TUM18999_22470), lpd3 (TUM18999_33210); pyruvate dehydrogenase E2 component (dihydrolipoyllysine-residue acetyltransferase): TUM18999_25120, aceF.
4. Enzyme N6-(dihydrolipoyl)lysine <=> Enzyme N6-(lipoyl)lysine. Enzyme N6-(dihydrolipoyl)lysine + NAD+ <=> Enzyme N6-(lipoyl)lysine + NADH + H+ (R07618, EC 1.8.1.4). Catalysed by dihydrolipoyl dehydrogenase: lpdG, lpd3.

## Lipoic acid biosynthesis, plants and bacteria, octanoyl-ACP => dihydrolipoyl-E2/H (module M00881, complete in this genome)
1. Octanoyl-[acp] => [Lipoyl-carrier protein E2]-N6-octanoyl-L-lysine. Octanoyl-[acp] + Lipoyl-carrier protein E2 <=> [Lipoyl-carrier protein E2]-N6-octanoyl-L-lysine + Acyl-carrier protein (R12427, EC 2.3.1.181). Catalysed by lipoyl(octanoyl) transferase: lipB (TUM18999_09720).
2. [Lipoyl-carrier protein E2]-N6-octanoyl-L-lysine => Enzyme N6-(dihydrolipoyl)lysine. [Lipoyl-carrier protein E2]-N6-octanoyl-L-lysine + [Fe-S] cluster scaffold protein carrying a [4Fe-4S]2+ cluster + 2 S-Adenosyl-L-methionine + 2 Reduced [2Fe-2S] ferredoxin + 8 H+ <=> Enzyme N6-(dihydrolipoyl)lysine + [Fe-S] cluster scaffold protein + 2 Hydrogen sulfide + 4 Fe2+ + 2 L-Methionine + 2 5'-Deoxyadenosine + 2 Oxidized [2Fe-2S] ferredoxin (R12423, EC 2.8.1.8). Catalysed by lipoyl synthase: lipA (TUM18999_09730).
3. From the substrate of step 1: Octanoyl-[acp] => [Glycine cleavage system H]-N6-octanoyl-L-lysine. Octanoyl-[acp] + Glycine cleavage system H <=> [Glycine cleavage system H]-N6-octanoyl-L-lysine + Acyl-carrier protein (R12428, EC 2.3.1.181). Catalysed by lipoyl(octanoyl) transferase: lipB.
4. [Glycine cleavage system H]-N6-octanoyl-L-lysine => Dihydrolipoylprotein. [Glycine cleavage system H]-N6-octanoyl-L-lysine + [Fe-S] cluster scaffold protein carrying a [4Fe-4S]2+ cluster + 2 S-Adenosyl-L-methionine + 2 Reduced [2Fe-2S] ferredoxin + 8 H+ <=> Dihydrolipoylprotein + [Fe-S] cluster scaffold protein + 2 Hydrogen sulfide + 4 Fe2+ + 2 L-Methionine + 2 5'-Deoxyadenosine + 2 Oxidized [2Fe-2S] ferredoxin (R12424, EC 2.8.1.8). Catalysed by lipoyl synthase: lipA.

## Glycine cleavage system (module M00621, complete in this genome)
1. Glycine + Lipoylprotein <=> [Protein]-S8-aminomethyldihydrolipoyllysine + CO2 (R03425, EC 1.4.4.2). Catalysed by glycine cleavage system P protein (glycine dehydrogenase): gcvP (TUM18999_32690), gcvP2 (TUM18999_04010).
2. [Protein]-S8-aminomethyldihydrolipoyllysine + Tetrahydrofolate <=> Dihydrolipoylprotein + 5,10-Methylenetetrahydrofolate + Ammonia (R04125, EC 2.1.2.10). Catalysed by glycine cleavage system T protein (aminomethyltransferase): TUM18999_32710, gcvT (TUM18999_03990).
3. Dihydrolipoylprotein <=> Lipoylprotein. Dihydrolipoylprotein + NAD+ <=> Lipoylprotein + NADH + H+ (R03815, EC 1.8.1.4). Catalysed by dihydrolipoyl dehydrogenase: lpdG, lpd3.
4. From the substrate of step 2: Glycine + Tetrahydrofolate => Ammonia + 5,10-Methylenetetrahydrofolate. Glycine + Tetrahydrofolate + NAD+ <=> 5,10-Methylenetetrahydrofolate + Ammonia + CO2 + NADH + H+ (R01221, EC 1.4.1.27). Catalysed by glycine cleavage system P protein (glycine dehydrogenase): gcvP, gcvP2; dihydrolipoyl dehydrogenase: lpdG, lpd3; glycine cleavage system T protein (aminomethyltransferase): TUM18999_32710, gcvT; glycine cleavage system H protein: gcvH1 (TUM18999_32680), gcvH2 (TUM18999_04000).

## Further reactions
Links Enzyme N6-(dihydrolipoyl)lysine + 2-Methylpropanoyl-CoA and [Dihydrolipoyllysine-residue (2-methylpropanoyl)transferase] S-(2-methylpropanoyl)dihydrolipoyllysine. 2-Methylpropanoyl-CoA + Enzyme N6-(dihydrolipoyl)lysine <=> CoA + [Dihydrolipoyllysine-residue (2-methylpropanoyl)transferase] S-(2-methylpropanoyl)dihydrolipoyllysine (R02662, EC 2.3.1.168). Catalysed by 2-oxoisovalerate dehydrogenase E2 component (dihydrolipoyl transacylase): TUM18999_50500.
Links Enzyme N6-(dihydrolipoyl)lysine + (S)-2-Methylbutanoyl-CoA and [Dihydrolipoyllysine-residue (2-methylpropanoyl)transferase] S-(2-methylbutanoyl)dihydrolipoyllysine. (S)-2-Methylbutanoyl-CoA + Enzyme N6-(dihydrolipoyl)lysine <=> CoA + [Dihydrolipoyllysine-residue (2-methylpropanoyl)transferase] S-(2-methylbutanoyl)dihydrolipoyllysine (R03174, EC 2.3.1.168). Catalysed by 2-oxoisovalerate dehydrogenase E2 component (dihydrolipoyl transacylase): TUM18999_50500.
Links Enzyme N6-(dihydrolipoyl)lysine + 3-Methylbutanoyl-CoA and [Dihydrolipoyllysine-residue (2-methylpropanoyl)transferase] S-(3-methylbutanoyl)dihydrolipoyllysine. 3-Methylbutanoyl-CoA + Enzyme N6-(dihydrolipoyl)lysine <=> CoA + [Dihydrolipoyllysine-residue (2-methylpropanoyl)transferase] S-(3-methylbutanoyl)dihydrolipoyllysine (R04097, EC 2.3.1.168). Catalysed by 2-oxoisovalerate dehydrogenase E2 component (dihydrolipoyl transacylase): TUM18999_50500.
2-Oxoglutarate + Thiamin diphosphate => 3-Carboxy-1-hydroxypropyl-ThPP. 2-Oxoglutarate + Thiamin diphosphate <=> 3-Carboxy-1-hydroxypropyl-ThPP + CO2 (R00621, EC 1.2.4.2). Catalysed by 2-oxoglutarate dehydrogenase E1 component: sucA (TUM18999_22450).
3-Carboxy-1-hydroxypropyl-ThPP + Enzyme N6-(lipoyl)lysine <=> [Dihydrolipoyllysine-residue succinyltransferase] S-succinyldihydrolipoyllysine + Thiamin diphosphate (R03316, EC 1.2.4.2). Catalysed by 2-oxoglutarate dehydrogenase E1 component: sucA.
Links Thiamin diphosphate + 3-Methyl-2-oxobutanoic acid and 2-Methyl-1-hydroxypropyl-ThPP. 3-Methyl-2-oxobutanoic acid + Thiamin diphosphate <=> 2-Methyl-1-hydroxypropyl-ThPP + CO2 (R07599, EC 1.2.4.4). Catalysed by 2-oxoisovalerate dehydrogenase E1 component subunit alpha: TUM18999_50520; 2-oxoisovalerate dehydrogenase E1 component subunit beta: TUM18999_50510.
Links 2-Methyl-1-hydroxypropyl-ThPP + Enzyme N6-(lipoyl)lysine and Thiamin diphosphate + [Dihydrolipoyllysine-residue (2-methylpropanoyl)transferase] S-(2-methylpropanoyl)dihydrolipoyllysine. 2-Methyl-1-hydroxypropyl-ThPP + Enzyme N6-(lipoyl)lysine <=> [Dihydrolipoyllysine-residue (2-methylpropanoyl)transferase] S-(2-methylpropanoyl)dihydrolipoyllysine + Thiamin diphosphate (R07600, EC 1.2.4.4). Catalysed by 2-oxoisovalerate dehydrogenase E1 component subunit alpha: TUM18999_50520; 2-oxoisovalerate dehydrogenase E1 component subunit beta: TUM18999_50510.
Links Thiamin diphosphate + 4-Methyl-2-oxopentanoate and 3-Methyl-1-hydroxybutyl-ThPP. 4-Methyl-2-oxopentanoate + Thiamin diphosphate <=> 3-Methyl-1-hydroxybutyl-ThPP + CO2 (R07601, EC 1.2.4.4). Catalysed by 2-oxoisovalerate dehydrogenase E1 component subunit alpha: TUM18999_50520; 2-oxoisovalerate dehydrogenase E1 component subunit beta: TUM18999_50510.
Links 3-Methyl-1-hydroxybutyl-ThPP + Enzyme N6-(lipoyl)lysine and Thiamin diphosphate + [Dihydrolipoyllysine-residue (2-methylpropanoyl)transferase] S-(3-methylbutanoyl)dihydrolipoyllysine. 3-Methyl-1-hydroxybutyl-ThPP + Enzyme N6-(lipoyl)lysine <=> [Dihydrolipoyllysine-residue (2-methylpropanoyl)transferase] S-(3-methylbutanoyl)dihydrolipoyllysine + Thiamin diphosphate (R07602, EC 1.2.4.4). Catalysed by 2-oxoisovalerate dehydrogenase E1 component subunit alpha: TUM18999_50520; 2-oxoisovalerate dehydrogenase E1 component subunit beta: TUM18999_50510.
Links Thiamin diphosphate + (S)-3-Methyl-2-oxopentanoic acid and 2-Methyl-1-hydroxybutyl-ThPP. (S)-3-Methyl-2-oxopentanoic acid + Thiamin diphosphate <=> 2-Methyl-1-hydroxybutyl-ThPP + CO2 (R07603, EC 1.2.4.4). Catalysed by 2-oxoisovalerate dehydrogenase E1 component subunit alpha: TUM18999_50520; 2-oxoisovalerate dehydrogenase E1 component subunit beta: TUM18999_50510.
Links 2-Methyl-1-hydroxybutyl-ThPP + Enzyme N6-(lipoyl)lysine and Thiamin diphosphate + [Dihydrolipoyllysine-residue (2-methylpropanoyl)transferase] S-(2-methylbutanoyl)dihydrolipoyllysine. 2-Methyl-1-hydroxybutyl-ThPP + Enzyme N6-(lipoyl)lysine <=> [Dihydrolipoyllysine-residue (2-methylpropanoyl)transferase] S-(2-methylbutanoyl)dihydrolipoyllysine + Thiamin diphosphate (R07604, EC 1.2.4.4). Catalysed by 2-oxoisovalerate dehydrogenase E1 component subunit alpha: TUM18999_50520; 2-oxoisovalerate dehydrogenase E1 component subunit beta: TUM18999_50510.
[Dihydrolipoyllysine-residue succinyltransferase] S-glutaryldihydrolipoyllysine => Enzyme N6-(dihydrolipoyl)lysine + Glutaryl-CoA. Glutaryl-CoA + Enzyme N6-(dihydrolipoyl)lysine <=> CoA + [Dihydrolipoyllysine-residue succinyltransferase] S-glutaryldihydrolipoyllysine (R02571, EC 2.3.1.61). Catalysed by 2-oxoglutarate dehydrogenase E2 component (dihydrolipoamide succinyltransferase): sucB (TUM18999_22460).
[Dihydrolipoyllysine-residue succinyltransferase] S-succinyldihydrolipoyllysine => Succinyl-CoA + Enzyme N6-(dihydrolipoyl)lysine. Succinyl-CoA + Enzyme N6-(dihydrolipoyl)lysine <=> CoA + [Dihydrolipoyllysine-residue succinyltransferase] S-succinyldihydrolipoyllysine (R02570, EC 2.3.1.61). Catalysed by 2-oxoglutarate dehydrogenase E2 component (dihydrolipoamide succinyltransferase): sucB.

## Modules complete in this genome
Glycine cleavage system (M00621)
Pyruvate oxidation, pyruvate => acetyl-CoA (M00307)
Lipoic acid biosynthesis, plants and bacteria, octanoyl-ACP => dihydrolipoyl-E2/H (M00881)
